A KEGG organism pathway
Organism: Kolteria novifilia (Prokaryotes > Bacteria > Planctomycetota > Kolteria)
Derived from the reference map by orthology, which does not show that the pathway is active here.
Only part of this genome's gene assignments is listed here.

[Reaction sequence 1 (genes listed for only part of it)]
(1) D-Galactose <=> alpha-D-Galactose (R10619, EC 5.1.3.3). Catalysed by aldose 1-epimerase: galM_1 (Pan216_03110), mro (Pan216_51560), galM_2 (Pan216_54790).
(2) alpha-D-Galactose => alpha-D-Galactose 1-phosphate. Reaction R01092.
(3) alpha-D-Galactose 1-phosphate + UDP-glucose <=> UDP-alpha-D-galactose + D-Glucose 1-phosphate. Reaction R00955.
(4) UDP-alpha-D-galactose <=> UDP-glucose. UDP-glucose <=> UDP-alpha-D-galactose (R00291, EC 5.1.3.2). Catalysed by UDP-glucose 4-epimerase: galE_2 (Pan216_52790).

[Further reactions]
D-Galactonate => 2-Dehydro-3-deoxy-D-galactonate. D-Galactonate <=> 2-Dehydro-3-deoxy-D-galactonate + H2O (R03033, EC 4.2.1.6). Catalysed by galactonate dehydratase: dgoD (Pan216_10820).
D-Tagatose 6-phosphate <=> D-Tagatose 1,6-bisphosphate. D-Tagatose 6-phosphate + ATP <=> D-Tagatose 1,6-bisphosphate + ADP (R03236, EC 2.7.1.11, 2.7.1.144). Catalysed by tagatose 6-phosphate kinase: lacC (Pan216_31090); ATP-dependent phosphofructokinase / diphosphate-dependent phosphofructokinase: pfkA (Pan216_13860), pfp_1 (Pan216_39630), pfp_2 (Pan216_53770).
alpha-D-Glucose <=> alpha-D-Glucose 6-phosphate. ATP + alpha-D-Glucose <=> ADP + alpha-D-Glucose 6-phosphate (R01786, EC 2.7.1.2). Catalysed by glucokinase: glcK_1 (Pan216_19440).

Name of this pathway: Galactose metabolism - Kolteria novifilia
KEGG pathway knv00052
Class: Metabolism > Carbohydrate metabolism
